Organism: Homo sapiens

Components:
- NRDC (Nardilysin, UniProt O43847)
- FMR1NB (FMR1 neighbor protein, UniProt Q8N0W7)
- METTL25 (Probable methyltransferase-like protein 25, UniProt Q8N6Q8)

hu.MAP: huMAP3_14028.1
Evidence: machine learning method evidence used in automatic assertion (ECO:0008004)

Complex: Predicted complex FMR1NB-METTL25-NRDC
Complex Portal accession: CPX-16914